One subsystem of EMBL GEMs Amantichitinum ursilacus IGB 41, a genome-scale metabolic model of Amantichitinum ursilacus IGB 41: 15 reactions and 15 genes.
The model file names no subsystems; reactions are grouped by the subsystem or pathway that their identifiers have in BiGG, VMH, KEGG or MetaCyc, so a group may be only a fragment of its pathway.

- Acetyl-CoA + L-Homoserine <-> CoA + O Acetyl L homoserine in the cytosol. Homoserine O trans acetylase (EC 2.3.1.31), encoded by WP_053938294.1 and WP_053938295.1.
- Hydrogen sulfide + O Acetyl L homoserine -> Acetate + H+ + L-Homocysteine in the cytosol. O acetylhomoserine  thiol  lyase (EC 2.5.1.49), no gene assigned.
- S-Adenosyl-L-homocysteine + H2O <-> Adenosine + L-Homocysteine in the cytosol. Adenosylhomocysteinase (EC 3.3.1.1), encoded by WP_053939689.1.
- L-Homocysteine + L-Serine -> L-Cystathionine + H2O in the cytosol. Cystathionine beta synthase (EC 4.2.1.22), encoded by WP_053935957.1.
- L-Cystathionine + H2O -> 2-Oxobutanoate + L-Cysteine + Ammonium in the cytosol. Cystathionine g lyase (EC 4.4.1.1), encoded by WP_053935956.1.
- L-Cystathionine + H2O -> L-Homocysteine + Ammonium + Pyruvate in the cytosol. Cystathionine b-lyase (EC 4.4.1.8), encoded by WP_053938549.1.
- 5-Methyltetrahydrofolate + L-Homocysteine -> H+ + L-Methionine + 5,6,7,8-Tetrahydrofolate in the cytosol. Methionine synthase (EC 2.1.1.13), encoded by WP_053936985.1 or WP_053938350.1.
- ATP + H2O + L-Methionine -> S-Adenosyl-L-methionine + Phosphate + Diphosphate in the cytosol. Methionine adenosyltransferase (EC 2.5.1.6), encoded by WP_053936684.1.
- S-Adenosyl-L-methionine + Cytosine <-> S-Adenosyl-L-homocysteine + H+ + 5-Methylcytosine in the cytosol. Cytosine 5 methyltransferase (EC 2.1.1.37), no gene assigned.
- H2O + L-Methionine -> 2-Oxobutanoate + Ammonium + Methanethiol in the cytosol. Methionine g lyase (EC 4.4.1.11), encoded by WP_053938275.1.
- Hydrogen peroxide + L-Methionine -> H2O + L-Methionine Sulfoxide in the cytosol. Methionine oxidation (spontaneous), spontaneous (no gene).
- L-Methionine Sulfoxide + Reduced thioredoxin -> H2O + L-Methionine + Oxidized thioredoxin in the cytosol. L-methionine-S-oxide reductase (EC 1.8.4.14), encoded by WP_053935813.1 or (WP_053936371.1 and WP_053936580.1) or (WP_053936371.1 and WP_053939435.1).
- Hydrogen peroxide + L-Methionine -> H2O + L-methionine-R-sulfoxide in the cytosol. Methionine oxidation 2 (spontaneous), spontaneous (no gene).
- L-methionine-R-sulfoxide + Reduced thioredoxin -> H2O + L-Methionine + Oxidized thioredoxin in the cytosol. L-methionine-R-sulfoxide reductase (EC 1.8.4.14), encoded by (WP_053936580.1 and WP_053937932.1) or (WP_053937932.1 and WP_053939435.1).
- 5-Methyltetrahydrofolate + L-Homocysteine -> L-Methionine + 5,6,7,8-Tetrahydrofolate in the cytosol. METS (EC 2.1.1.13), encoded by WP_053936985.1 or WP_053938350.1.

Genes: WP_053939689.1, WP_053935956.1, WP_053938549.1, WP_053935957.1, WP_053938294.1, WP_053938295.1, WP_053936684.1, WP_053938275.1, WP_053936985.1, WP_053938350.1, WP_053935813.1, WP_053936371.1, WP_053936580.1, WP_053939435.1, WP_053937932.1

Subsystem: Methionine Metabolism